One subsystem of Hypericibacter-adhaerens (paromita98/RECONSTRUCTION-OF-GENOME-SCALE-METABOLIC-MODEL), a genome-scale metabolic model of Hypericibacter adhaerens: 3 reactions and 4 genes.

1. L-histidine ammonia-lyase (urocanate-forming), EC 4.3.1.3
   L-Histidine => NH3 + Urocanate  (cytosol)
   Genes: NZ_CP042582_1_1887181_1885676 or NZ_CP042582_1_5180079_5178592

2. 4,5-Dihydro-4-oxo-5-imidazolepropanoate hydro-lyase, EC 4.2.1.49
   H2O + Urocanate => H+ + 4-Imidazolone-5-propanoate  (cytosol)
   Genes: NZ_CP042582_1_1873028_1871382

3. 4-imidazolone-5-propanoate amidohydrolase, EC 3.5.2.7
   H2O + H+ + 4-Imidazolone-5-propanoate => N-Formimino-L-glutamate  (cytosol)
   Genes: NZ_CP042582_1_1877009_1875813

Genes: NZ_CP042582_1_1887181_1885676, NZ_CP042582_1_5180079_5178592, NZ_CP042582_1_1877009_1875813, NZ_CP042582_1_1873028_1871382

Subsystem: L-histidine degradation VI